Organism: Lotus japonicus
Source: MapMan bin assignment (MapMan store resource 543)

Biotin subunit (1):
lotjagi4g1v0439600

Biotin carboxyl carrier subunit (3):
lotjagi1g1v0486900, lotjagi1g1v0510100, lotjagi2g1v0265400

Regulatory subunit (2):
lotjagi3g1v0011700 lotjagi6g1v0081500

MapMan bin: Lipid metabolism > fatty acid metabolism > acetyl-CoA carboxylation > polymeric acetyl-CoA carboxylase complex > BC-BCCP-BADC subcomplex
Identifier: 5.1.3.2.3
Parent bin: Lipid metabolism > fatty acid metabolism > acetyl-CoA carboxylation > polymeric acetyl-CoA carboxylase complex
Child terms with annotated genes: Lipid metabolism > fatty acid metabolism > acetyl-CoA carboxylation > polymeric acetyl-CoA carboxylase complex > BC-BCCP-BADC subcomplex > biotin carboxylase subunit (BC) (1); Lipid metabolism > fatty acid metabolism > acetyl-CoA carboxylation > polymeric acetyl-CoA carboxylase complex > BC-BCCP-BADC subcomplex > biotin carboxyl carrier subunit (BCCP) (3); Lipid metabolism > fatty acid metabolism > acetyl-CoA carboxylation > polymeric acetyl-CoA carboxylase complex > BC-BCCP-BADC subcomplex > regulatory subunit (BADC) (2)
